RNA processing > RNA modification > pseudouridylation > dual-specificity tRNA/rRNA pseudouridine synthase (RluA)
Solanum lycopersicum, MapMan bin assignment (PLAZA 5.0)

Identifier: 16.5.3.4
Parent bin: RNA processing > RNA modification > pseudouridylation

Genes assigned to this bin (6):
LOC101246017 LOC101246422 LOC101246868 LOC101250345 LOC101254284 LOC101264032
